# Nitrotoluene degradation - Fulvivirga lutea
KEGG pathway fuv00633
Organism: Fulvivirga lutea (Prokaryotes > Bacteria > Bacteroidota > Fulvivirga)
Genes are placed on KEGG's reference pathway by orthology. The organism may not use every step.
Class: Metabolism > Xenobiotics biodegradation and metabolism

[Reactions]
- Trinitrotoluene => 4-Hydroxylamino-2,6-dinitrotoluene. Trinitrotoluene + 2 NADPH + 2 H+ <=> 4-Hydroxylamino-2,6-dinitrotoluene + 2 NADP+ + H2O (R08014, EC 1.-.-.-). Catalysed by N-ethylmaleimide reductase: JR347_08230.
- Trinitrotoluene => 4-Hydroxylamino-2,6-dinitrotoluene. Trinitrotoluene + 2 NADH + 2 H+ <=> 4-Hydroxylamino-2,6-dinitrotoluene + 2 NAD+ + H2O (R08017, EC 1.-.-.-). Catalysed by N-ethylmaleimide reductase: JR347_08230.
- Trinitrotoluene => 2-Hydroxylamino-4,6-dinitrotoluene. Trinitrotoluene + 2 NADH + 2 H+ <=> 2-Hydroxylamino-4,6-dinitrotoluene + 2 NAD+ + H2O (R08042, EC 1.-.-.-). Catalysed by N-ethylmaleimide reductase: JR347_08230.
